Phytohormone action > signalling peptides > NCRP (non-cysteine-rich-peptide) category > TDL-peptide activity
Triticum turgidum, MapMan bin assignment (PLAZA 5.0)

Identifier: 11.10.1.7
Parent bin: Phytohormone action > signalling peptides > NCRP (non-cysteine-rich-peptide) category
Child terms with annotated genes: Phytohormone action > signalling peptides > NCRP (non-cysteine-rich-peptide) category > TDL-peptide activity > TDL-precursor polypeptide (5); Phytohormone action > signalling peptides > NCRP (non-cysteine-rich-peptide) category > TDL-peptide activity > TDL-peptide receptor (EMS1/MSP1) (4)

Phytohormone action > signalling peptides > NCRP (non-cysteine-rich-peptide) category > TDL-peptide activity > TDL-precursor polypeptide (5):
TRITD1Av1G053500, TRITD1Bv1G061960, TRITD2Av1G019400, TRITD2Bv1G025510, TRITD4Av1G157700

Phytohormone action > signalling peptides > NCRP (non-cysteine-rich-peptide) category > TDL-peptide activity > TDL-peptide receptor (EMS1/MSP1) (4):
TRITD3Av1G242450, TRITD3Bv1G233970, TRITD6Av1G068660, TRITD6Bv1G074530
